Glycolysis / Gluconeogenesis - Thermus scotoductus
KEGG pathway tsc00010
Organism: Thermus scotoductus (Prokaryotes > Bacteria > Deinococcota > Thermus)
The steps and any description are KEGG's general ones. This genome's genes are matched to them by orthology.
Class: Metabolism > Carbohydrate metabolism

Glycolysis is the process of converting glucose into pyruvate and generating small amounts of ATP (energy) and NADH (reducing power). It is a central pathway that produces important precursor metabolites: six-carbon compounds of glucose-6P and fructose-6P and three-carbon compounds of glycerone-P, glyceraldehyde-3P, glycerate-3P, phosphoenolpyruvate, and pyruvate. Acetyl-CoA, another important precursor metabolite, is produced by oxidative decarboxylation of pyruvate. When the enzyme genes of this pathway are examined in completely sequenced genomes, the reaction steps of three-carbon compounds from glycerone-P to pyruvate form a conserved core module, which is found in almost all organisms and which sometimes contains operon structures in bacterial genomes. Gluconeogenesis is a synthesis pathway of glucose from noncarbohydrate precursors. It is essentially a reversal of glycolysis with minor variations of alternative paths.

Glycolysis (Embden-Meyerhof pathway), glucose => pyruvate (module M00001, complete in this genome)
(1) alpha-D-Glucose => alpha-D-Glucose 6-phosphate. ATP + alpha-D-Glucose <=> ADP + alpha-D-Glucose 6-phosphate (R01786, EC 2.7.1.2). Catalysed by glucokinase: TSC_c23930.
(2) alpha-D-Glucose 6-phosphate <=> D-Fructose 6-phosphate (R13199, EC 5.3.1.9). Catalysed by glucose-6-phosphate isomerase: pgi (TSC_c00890).
(3) D-Fructose 6-phosphate => D-Fructose 1,6-bisphosphate. ATP + D-Fructose 6-phosphate <=> ADP + D-Fructose 1,6-bisphosphate (R00756, EC 2.7.1.11). Catalysed by 6-phosphofructokinase 1: pfkA (TSC_c24940).
(4) D-Fructose 1,6-bisphosphate <=> Glycerone phosphate + D-Glyceraldehyde 3-phosphate (R01068, EC 4.1.2.13). Catalysed by fructose 1,6-bisphosphate aldolase/phosphatase: TSC_c11920; fructose-bisphosphate aldolase, class II: fba (TSC_c19960).
(5) Glycerone phosphate <=> D-Glyceraldehyde 3-phosphate. D-Glyceraldehyde 3-phosphate <=> Glycerone phosphate (R01015, EC 5.3.1.1). Catalysed by triosephosphate isomerase (TIM): tpiA (TSC_c13600).
(6) D-Glyceraldehyde 3-phosphate <=> 3-Phospho-D-glyceroyl phosphate. D-Glyceraldehyde 3-phosphate + Orthophosphate + NAD+ <=> 3-Phospho-D-glyceroyl phosphate + NADH + H+ (R01061, EC 1.2.1.12). Catalysed by glyceraldehyde 3-phosphate dehydrogenase (phosphorylating): gap (TSC_c13620).
(7) 3-Phospho-D-glyceroyl phosphate <=> 3-Phospho-D-glycerate. ATP + 3-Phospho-D-glycerate <=> ADP + 3-Phospho-D-glyceroyl phosphate (R01512, EC 2.7.2.3). Catalysed by phosphoglycerate kinase: pgk (TSC_c13610).
(8) 3-Phospho-D-glycerate <=> 2-Phospho-D-glycerate. 2-Phospho-D-glycerate <=> 3-Phospho-D-glycerate (R01518, EC 5.4.2.11, 5.4.2.12). Catalysed by 2,3-bisphosphoglycerate-dependent phosphoglycerate mutase: TSC_c11670; 2,3-bisphosphoglycerate-independent phosphoglycerate mutase: TSC_c20110.
(9) 2-Phospho-D-glycerate <=> Phosphoenolpyruvate. 2-Phospho-D-glycerate <=> Phosphoenolpyruvate + H2O (R00658, EC 4.2.1.11). Catalysed by enolase 1/2/3: eno (TSC_c00030).
(10) Phosphoenolpyruvate => Pyruvate. ATP + Pyruvate <=> ADP + Phosphoenolpyruvate (R00200, EC 2.7.1.40). Catalysed by pyruvate kinase: pyk (TSC_c00040).

Gluconeogenesis, oxaloacetate => fructose-6P (module M00003, complete in this genome)
(1) Oxaloacetate => Phosphoenolpyruvate. ATP + Oxaloacetate <=> ADP + Phosphoenolpyruvate + CO2 (R00341, EC 4.1.1.49). Catalysed by phosphoenolpyruvate carboxykinase (ATP): pckA (TSC_c00900).
(2) Phosphoenolpyruvate <=> 2-Phospho-D-glycerate. Reaction R00658 (eno), as in step 9 of module M00001.
(3) 2-Phospho-D-glycerate <=> 3-Phospho-D-glycerate. Reaction R01518 (TSC_c11670, TSC_c20110), as in step 8 of module M00001.
(4) 3-Phospho-D-glycerate <=> 3-Phospho-D-glyceroyl phosphate. Reaction R01512 (pgk), as in step 7 of module M00001.
(5) 3-Phospho-D-glyceroyl phosphate <=> D-Glyceraldehyde 3-phosphate. Reaction R01061 (gap), as in step 6 of module M00001.
(6) D-Glyceraldehyde 3-phosphate <=> Glycerone phosphate. Reaction R01015 (tpiA), as in step 5 of module M00001.
(7) Glycerone phosphate + D-Glyceraldehyde 3-phosphate <=> D-Fructose 1,6-bisphosphate. Reaction R01068 (TSC_c11920, fba), as in step 4 of module M00001.
(8) D-Fructose 1,6-bisphosphate => D-Fructose 6-phosphate. D-Fructose 1,6-bisphosphate + H2O <=> D-Fructose 6-phosphate + Orthophosphate (R00762, EC 3.1.3.11). Catalysed by fructose 1,6-bisphosphate aldolase/phosphatase: TSC_c11920; fructose-1,6-bisphosphatase II: glpX (TSC_c18750).

Pyruvate oxidation, pyruvate => acetyl-CoA (module M00307, complete in this genome)
(1) Pyruvate + Thiamin diphosphate => 2-(alpha-Hydroxyethyl)thiamine diphosphate. Pyruvate + Thiamin diphosphate <=> 2-(alpha-Hydroxyethyl)thiamine diphosphate + CO2 (R00014, EC 1.2.4.1). Catalysed by pyruvate dehydrogenase E1 component subunit alpha: pdhA (TSC_c13490); pyruvate dehydrogenase E1 component subunit beta: pdhB (TSC_c13480); pyruvate dehydrogenase E1 component: aceE (TSC_c01200).
(2) 2-(alpha-Hydroxyethyl)thiamine diphosphate + Enzyme N6-(lipoyl)lysine <=> [Dihydrolipoyllysine-residue acetyltransferase] S-acetyldihydrolipoyllysine + Thiamin diphosphate (R03270, EC 1.2.4.1). Catalysed by pyruvate dehydrogenase E1 component subunit alpha: pdhA; pyruvate dehydrogenase E1 component subunit beta: pdhB; pyruvate dehydrogenase E1 component: aceE.
(3) [Dihydrolipoyllysine-residue acetyltransferase] S-acetyldihydrolipoyllysine <=> Acetyl-CoA + Enzyme N6-(dihydrolipoyl)lysine. Acetyl-CoA + Enzyme N6-(dihydrolipoyl)lysine <=> CoA + [Dihydrolipoyllysine-residue acetyltransferase] S-acetyldihydrolipoyllysine (R02569, EC 2.3.1.12). Catalysed by pyruvate dehydrogenase E2 component (dihydrolipoyllysine-residue acetyltransferase): TSC_c01210.
Alternative to steps 1-3: Pyruvate => Acetyl-CoA. Pyruvate + CoA + NAD+ <=> Acetyl-CoA + CO2 + NADH + H+ (R00209, EC 1.2.1.104). Catalysed by pyruvate dehydrogenase E1 component subunit alpha: pdhA; pyruvate dehydrogenase E1 component subunit beta: pdhB; pyruvate dehydrogenase E1 component: aceE; dihydrolipoyl dehydrogenase: lpdA1 (TSC_c02350), lpdA2 (TSC_c02700); pyruvate dehydrogenase E2 component (dihydrolipoyllysine-residue acetyltransferase): TSC_c01210. Alternatively: 2 Reduced ferredoxin + Acetyl-CoA + CO2 + 2 H+ <=> 2 Oxidized ferredoxin + Pyruvate + CoA (R01196, EC 1.2.7.1, 1.2.7.11). Catalysed by 2-oxoglutarate/2-oxoacid ferredoxin oxidoreductase subunit alpha: TSC_c00740; 2-oxoglutarate/2-oxoacid ferredoxin oxidoreductase subunit beta: TSC_c00750; pyruvate-ferredoxin/flavodoxin oxidoreductase: nifJ (TSC_c13110). Alternatively: Pyruvate + CoA + Oxidized flavodoxin <=> Acetyl-CoA + CO2 + Reduced flavodoxin (R10866, EC 1.2.8.1). Catalysed by pyruvate-ferredoxin/flavodoxin oxidoreductase: nifJ.
(4) Enzyme N6-(dihydrolipoyl)lysine <=> Enzyme N6-(lipoyl)lysine. Enzyme N6-(dihydrolipoyl)lysine + NAD+ <=> Enzyme N6-(lipoyl)lysine + NADH + H+ (R07618, EC 1.8.1.4). Catalysed by dihydrolipoyl dehydrogenase: lpdA1, lpdA2.

Further reactions
beta-D-Glucose => beta-D-Glucose 6-phosphate. ATP + beta-D-Glucose <=> ADP + beta-D-Glucose 6-phosphate (R01600, EC 2.7.1.2). Catalysed by glucokinase: TSC_c23930.
alpha-D-Glucose 6-phosphate <=> beta-D-Glucose 6-phosphate (R02739, EC 5.3.1.9). Catalysed by glucose-6-phosphate isomerase: pgi.
alpha-D-Glucose 6-phosphate <=> beta-D-Fructose 6-phosphate (R02740, EC 5.3.1.9). Catalysed by glucose-6-phosphate isomerase: pgi.
Pyruvate <=> Phosphoenolpyruvate. ATP + Pyruvate + H2O <=> AMP + Phosphoenolpyruvate + Orthophosphate (R00199, EC 2.7.9.2). Catalysed by pyruvate, water dikinase: ppsA (TSC_c21600).
Pyruvate <=> Phosphoenolpyruvate. ATP + Pyruvate + Orthophosphate <=> AMP + Phosphoenolpyruvate + Diphosphate (R00206, EC 2.7.9.1). Catalysed by pyruvate, orthophosphate dikinase: ppdK (TSC_c10590).
Acetate => Acetyl-CoA. ATP + Acetate + CoA <=> AMP + Diphosphate + Acetyl-CoA (R00235, EC 6.2.1.1). Catalysed by acetyl-CoA synthetase: acs1 (TSC_c07430), TSC_c07440, acs2 (TSC_c07450), acs3 (TSC_c08660).
Acetaldehyde <=> Acetate. Acetaldehyde + NAD+ + H2O <=> Acetate + NADH + H+ (R00710, EC 1.2.1.3). Catalysed by aldehyde dehydrogenase (NAD+): TSC_c16730.
D-Glucose 1-phosphate <=> alpha-D-Glucose 6-phosphate (R00959, EC 5.4.2.2). Catalysed by phosphoglucomutase: pgm (TSC_c01410).

Compounds on the reference map, across all species
Pyruvate; Acetyl-CoA; D-Glucose; Acetate; Oxaloacetate; Thiamin diphosphate; Phosphoenolpyruvate; Acetaldehyde; D-Fructose 6-phosphate; D-Glucose 1-phosphate; Glycerone phosphate; D-Glyceraldehyde 3-phosphate; (S)-Lactate; 3-Phospho-D-glycerate; beta-D-Glucose; 3-Phospho-D-glyceroyl phosphate; alpha-D-Glucose; D-Fructose 1,6-bisphosphate; Ethanol; 2-Phospho-D-glycerate; alpha-D-Glucose 6-phosphate; 2,3-Bisphospho-D-glycerate; beta-D-Glucose 6-phosphate; Salicin; 2-(alpha-Hydroxyethyl)thiamine diphosphate; Arbutin; Arbutin 6-phosphate; Salicin 6-phosphate; Enzyme N6-(lipoyl)lysine; Enzyme N6-(dihydrolipoyl)lysine; [Dihydrolipoyllysine-residue acetyltransferase] S-acetyldihydrolipoyllysine

Modules complete in this genome
Glycolysis, core module involving three-carbon compounds (M00002)
Gluconeogenesis, oxaloacetate => fructose-6P (M00003)
Glycolysis (Embden-Meyerhof pathway), glucose => pyruvate (M00001)
Pyruvate oxidation, pyruvate => acetyl-CoA (M00307)

Related pathways
Citrate cycle (TCA cycle); Pentose phosphate pathway; Starch and sucrose metabolism; Pyruvate metabolism; Propanoate metabolism; Carbon fixation by Calvin cycle
